AMP biosynthesis via de novo pathway in Cervus elaphus hippelaphus

Class: Purine metabolism. Proteins placed by automatic annotation (unreviewed entries).

Sub-pathway: AMP from IMP
Step 2 of 2: adenylosuccinate lyase (EC 4.3.2.2). Genes: Celaphus_00013773 (A0A212CDG6)
  (2S)-2-[5-amino-1-(5-phospho-beta-D-ribosyl)imidazole-4-carboxamido]succinate = 5-amino-1-(5-phospho-beta-D-ribosyl)imidazole-4-carboxamide + fumarate [RHEA:23920]
  N(6)-(1,2-dicarboxyethyl)-AMP = fumarate + AMP [RHEA:16853]
